Predicted complex ATP23-FICD-SLC35F1-TMEM169
Organism: Homo sapiens
Complex Portal accession: CPX-21370

Components:
- SLC35F1 (Solute carrier family 35 member F1, UniProt Q5T1Q4)
- TMEM169 (Transmembrane protein 169, UniProt Q96HH4)
- FICD (Protein adenylyltransferase FICD, UniProt Q9BVA6)
- ATP23 (Mitochondrial inner membrane protease ATP23 homolog, UniProt Q9Y6H3)

hu.MAP: huMAP3_06532.1
Evidence: machine learning method evidence used in automatic assertion (ECO:0008004)